1-deoxy-D-xylulose 5-phosphate biosynthesis in Paenibacillus lentus

Class: Metabolic intermediate biosynthesis. Proteins placed by automatic annotation (unreviewed entries).

Sub-pathway: 1-deoxy-D-xylulose 5-phosphate from D-glyceraldehyde 3-phosphate and pyruvate
Step 1 of 1: 1-deoxy-D-xylulose-5-phosphate synthase (EC 2.2.1.7). Genes: dxs (EIM92_13655, A0A3Q8S561)
  D-glyceraldehyde 3-phosphate + pyruvate + H(+) = 1-deoxy-D-xylulose 5-phosphate + CO2 [RHEA:12605]
